Glycolysis in Sulfuracidifex tepidarius

Class: Carbohydrate degradation. Proteins placed by automatic annotation (unreviewed entries).

Sub-pathway: D-glyceraldehyde 3-phosphate from glycerone phosphate
Step 1 of 1: triose-phosphate isomerase (EC 5.3.1.1). Genes: tpiA (IC006_0074, A0A510DRL9)
  D-glyceraldehyde 3-phosphate = dihydroxyacetone phosphate [RHEA:18585]

Sub-pathway: pyruvate from D-glyceraldehyde 3-phosphate
Step 1 of 5: glyceraldehyde-3-phosphate dehydrogenase (phosphorylating) (EC 1.2.1.12); glyceraldehyde-3-phosphate dehydrogenase (NAD(P)(+)) (phosphorylating) (EC 1.2.1.59). Genes: gap (IC006_1046, A0A510DU48)
  D-glyceraldehyde 3-phosphate + phosphate + NAD(+) = (2R)-3-phospho-glyceroyl phosphate + NADH + H(+) [RHEA:10300]
  D-glyceraldehyde 3-phosphate + phosphate + NADP(+) = (2R)-3-phospho-glyceroyl phosphate + NADPH + H(+) [RHEA:10296]
Step 2 of 5: phosphoglycerate kinase (EC 2.7.2.3). Genes: pgk (IC006_1045, A0A510E1Y6)
  (2R)-3-phosphoglycerate + ATP = (2R)-3-phospho-glyceroyl phosphate + ADP [RHEA:14801]
Step 3 of 5: phosphoglycerate mutase (2,3-diphosphoglycerate-dependent) (EC 5.4.2.11); phosphoglycerate mutase (2,3-diphosphoglycerate-independent) (EC 5.4.2.12). Genes: apgM (IC006_1512, A0A510DVI2)
  (2R)-2-phosphoglycerate = (2R)-3-phosphoglycerate [RHEA:15901]
Step 4 of 5: phosphopyruvate hydratase (EC 4.2.1.11). Genes: eno (IC006_1091, A0A510DU95)
  (2R)-2-phosphoglycerate = phosphoenolpyruvate + H2O [RHEA:10164]
Step 5 of 5: pyruvate kinase (EC 2.7.1.40). Genes: IC006_1442 (A0A510DVE0)
  pyruvate + ATP = phosphoenolpyruvate + ADP + H(+) [RHEA:18157]
